Pathway: Methane metabolism - Acinetobacter sp. BHS4
KEGG pathway acie00680
Organism: Acinetobacter sp. BHS4 (Prokaryotes > Bacteria > other Gammaproteobacteria > Acinetobacter)
Projected from a reference pathway through KEGG orthologs, so not all of it need apply to this organism.
Class: Metabolism > Energy metabolism

Methane is metabolized principally by methanotrophs and methanogens in the global carbon cycle. Methanotrophs consume methane as the only source of carbon, while methanogens produce methane as a metabolic byproduct. Methylotrophs, which are microorganisms that can obtain energy for growth by oxidizing one-carbon compounds, such as methanol and methane, are situated between methanotrophs and methanogens. Methanogens can obtain energy for growth by converting a limited number of substrates to methane under anaerobic conditions. Three types of methanogenic pathways are known: CO2 to methane, methanol to methane, and acetate to methane. Methanogens use 2-mercaptoethanesulfonate (CoM; coenzyme M) as the terminal methyl carrier in methanogenesis and have four enzymes for CoM biosynthesis. Coenzyme B-Coenzyme M heterodisulfide reductase (Hdr), requiring for the final reaction steps of methanogenic pathway, is divided into two types: cytoplasmic HdrABC in most methanogens and membrane-bound HdrED in Methanosarcina species. In methanotrophs and methyltrophs methane is oxidized to form formaldehyde, which is at the diverging point for further oxidation to CO2 for energy source and assimilation for biosynthesis. There are three pathways that convert formaldehyde to C2 or C3 compounds: serine pathway, ribulose monophosphate pathway, and xylulose monophosphate pathway. The first two pathways are found in prokaryotes and the third is found in yeast. As a special case of methylotrophs, various amines can be used as carbon sources in trimethylamine metabolism.

Serine biosynthesis, glycerate-3P => serine (module M00020, complete in this genome):
(1) 3-Phospho-D-glycerate => 3-Phosphonooxypyruvate. 3-Phospho-D-glycerate + NAD+ <=> 3-Phosphonooxypyruvate + NADH + H+ (R01513, EC 1.1.1.95). Catalysed by D-3-phosphoglycerate dehydrogenase / 2-oxoglutarate reductase: serA (KIP84_01810), KIP84_08415.
(2) 3-Phosphonooxypyruvate => O-Phospho-L-serine. O-Phospho-L-serine + 2-Oxoglutarate <=> 3-Phosphonooxypyruvate + L-Glutamate (R04173, EC 2.6.1.52). Catalysed by phosphoserine aminotransferase: serC (KIP84_04500).
(3) O-Phospho-L-serine => L-Serine. O-Phospho-L-serine + H2O <=> L-Serine + Orthophosphate (R00582, EC 3.1.3.3). Catalysed by phosphoserine phosphatase: serB (KIP84_00480); phosphoserine / homoserine phosphotransferase: thrH (KIP84_03630).

Formaldehyde assimilation, xylulose monophosphate pathway (module M00344, partly present):
(1) Formaldehyde => Glycerone. Reaction R01440. No gene is listed for this step.
(2) Glycerone => Glycerone phosphate. Reaction R01011. No gene is listed for this step.
(3) Glycerone phosphate <=> D-Fructose 1,6-bisphosphate. D-Fructose 1,6-bisphosphate <=> Glycerone phosphate + D-Glyceraldehyde 3-phosphate (R01068, EC 4.1.2.13). Catalysed by fructose-bisphosphate aldolase, class II: fba (KIP84_09720).
(4) D-Fructose 1,6-bisphosphate => D-Fructose 6-phosphate. D-Fructose 1,6-bisphosphate + H2O <=> D-Fructose 6-phosphate + Orthophosphate (R00762, EC 3.1.3.11). Catalysed by fructose-1,6-bisphosphatase I: KIP84_04600.

Further reactions:
  Glycine => L-Serine. 5,10-Methylenetetrahydrofolate + Glycine + H2O <=> Tetrahydrofolate + L-Serine (R00945, EC 2.1.2.1). Catalysed by glycine hydroxymethyltransferase: KIP84_05735.
  2-Phospho-D-glycerate <=> Phosphoenolpyruvate. 2-Phospho-D-glycerate <=> Phosphoenolpyruvate + H2O (R00658, EC 4.2.1.11). Catalysed by enolase 1/2/3: eno (KIP84_07910).
  Phosphoenolpyruvate => Oxaloacetate. Orthophosphate + Oxaloacetate <=> H2O + Phosphoenolpyruvate + CO2 (R00345, EC 4.1.1.31). Catalysed by phosphoenolpyruvate carboxylase: ppc (KIP84_00155).
  Oxaloacetate => (S)-Malate. (S)-Malate + NAD+ <=> Oxaloacetate + NADH + H+ (R00342, EC 1.1.1.37). Catalysed by malate dehydrogenase: KIP84_02495.
  Acetate <=> Acetyl phosphate. ATP + Acetate <=> ADP + Acetyl phosphate (R00315, EC 2.7.2.1). Catalysed by acetate kinase: KIP84_16150.
  Acetyl phosphate <=> Acetyl-CoA. Acetyl-CoA + Orthophosphate <=> CoA + Acetyl phosphate (R00230, EC 2.3.1.8). Catalysed by phosphate acetyltransferase: pta (KIP84_16155).
  Acetate <=> Acetyl-CoA. ATP + Acetate + CoA <=> AMP + Diphosphate + Acetyl-CoA (R00235, EC 6.2.1.1). Catalysed by acetyl-CoA synthetase: acs (KIP84_00880), KIP84_18005.
  (2R)-3-Sulfolactate => 3-Sulfopyruvate. (2R)-3-Sulfolactate + NAD+ <=> 3-Sulfopyruvate + NADH + H+ (R07136, EC 1.1.1.37). Catalysed by malate dehydrogenase: KIP84_02495.
  L-Serine => 5,10-Methylenetetrahydromethanopterin. L-Serine + 5,6,7,8-Tetrahydromethanopterin <=> 5,10-Methylenetetrahydromethanopterin + Glycine + H2O (R09099, EC 2.1.2.1). Catalysed by glycine hydroxymethyltransferase: KIP84_05735.
  2-Phospho-D-glycerate <=> 3-Phospho-D-glycerate (R01518, EC 5.4.2.12). Catalysed by 2,3-bisphosphoglycerate-independent phosphoglycerate mutase: gpmI (KIP84_17430).
  Pyruvate => Phosphoenolpyruvate. ATP + Pyruvate + H2O <=> AMP + Phosphoenolpyruvate + Orthophosphate (R00199, EC 2.7.9.2). Catalysed by pyruvate, water dikinase: ppsA (KIP84_06485).
  S-(Hydroxymethyl)glutathione => S-Formylglutathione. S-(Hydroxymethyl)glutathione + NAD+ <=> S-Formylglutathione + NADH + H+ (R06983, EC 1.1.1.284). Catalysed by S-(hydroxymethyl)glutathione dehydrogenase / alcohol dehydrogenase: KIP84_08710.
  S-Formylglutathione => Formate. S-Formylglutathione + H2O <=> Formate + Glutathione (R00527, EC 3.1.2.12). Catalysed by S-formylglutathione hydrolase: fghA (KIP84_15140).

Modules complete in this genome:
  Serine biosynthesis, glycerate-3P => serine (M00020)
